Organism: Eragrostis curvula
Source: MapMan bin assignment (PLAZA 5.0)

Controlled reactive oxygen generation (21):
EJB05_01243, EJB05_54230, EJB05_26910, EJB05_27139, EJB05_01285, EJB05_00567, EJB05_53661, EJB05_26791, EJB05_30527, EJB05_05956, EJB05_01239, EJB05_48822, EJB05_36706, EJB05_43175, EJB05_17069, EJB05_22377, EJB05_26793, EJB05_27134, EJB05_26912, EJB05_26792, EJB05_18669

Enzymatic reactive oxygen scavenging (35):
EJB05_25493 EJB05_54919 EJB05_06613 EJB05_46348 EJB05_20327 EJB05_28322 EJB05_33382 EJB05_28307 EJB05_47616 EJB05_12302 EJB05_41426 EJB05_40907 EJB05_28321 EJB05_22886 EJB05_34931 EJB05_07517 EJB05_20357 EJB05_15544 EJB05_01672 EJB05_10661 EJB05_08131 EJB05_45906 EJB05_06707 EJB05_56717 EJB05_40250
EJB05_06722 EJB05_34932 EJB05_57764 EJB05_06564 EJB05_39629 EJB05_20460 EJB05_40220 EJB05_49415 EJB05_46757 EJB05_38437

Glutathione-based regulation (92):
EJB05_43392, EJB05_03220, EJB05_37324, EJB05_34121, EJB05_23639, EJB05_26330, EJB05_18806, EJB05_07082, EJB05_30468, EJB05_30449, EJB05_01424, EJB05_43360, EJB05_01339, EJB05_16887, EJB05_01501, EJB05_30454, EJB05_16514, EJB05_15909, EJB05_28538, EJB05_23634, EJB05_30446, EJB05_37903, EJB05_43345, EJB05_26441, EJB05_18801,
EJB05_34128, EJB05_02828, EJB05_23636, EJB05_37788, EJB05_25847, EJB05_15908, EJB05_30443, EJB05_55274, EJB05_30439, EJB05_23635, EJB05_07079, EJB05_30440, EJB05_17343, EJB05_43361, EJB05_30455, EJB05_32362, EJB05_33893, EJB05_28515, EJB05_08707, EJB05_30456, EJB05_23638, EJB05_03222, EJB05_33883, EJB05_33906, EJB05_21223,
EJB05_17345, EJB05_30442, EJB05_55374, EJB05_37727, EJB05_16885, EJB05_43346, EJB05_08110, EJB05_50819, EJB05_03707, EJB05_23683, EJB05_14892, EJB05_17344, EJB05_21209, EJB05_02821, EJB05_30459, EJB05_08108, EJB05_23528, EJB05_33881, EJB05_23633, EJB05_28864, EJB05_23541, EJB05_55275, EJB05_08107, EJB05_41342, EJB05_05438,
EJB05_03714, EJB05_17342, EJB05_43749, EJB05_55272, EJB05_15910, EJB05_21726, EJB05_18805, EIF6, EJB05_23637, EJB05_26296, EJB05_25816, EJB05_33882, EJB05_08735, EJB05_43341, EJB05_18809, EJB05_30453, EJB05_41528

Thiol-based regulation (63):
EJB05_55702, EJB05_51808, EJB05_31292, EJB05_49604, EJB05_19192, EJB05_06158, EJB05_31007, EJB05_10498, EJB05_17452, EJB05_39359, EJB05_18859, EJB05_39723, EJB05_45847, EJB05_17996, EJB05_15504, EJB05_41860, EJB05_14274, EJB05_40139, EJB05_39066, EJB05_38624, EJB05_44973, EJB05_32295, EJB05_39065, EJB05_49603, EJB05_16692,
EJB05_55113, EJB05_55106, EJB05_19751, EJB05_23356, EJB05_36051, EJB05_10976, EJB05_14266, EJB05_35453, EJB05_21399, EJB05_41607, EJB05_19732, EJB05_44229, EJB05_20610, EJB05_06162, EJB05_33073, EJB05_55296, EJB05_15532, EJB05_17450, EJB05_33311, EJB05_45801, EJB05_13543, EJB05_51467, EJB05_06548, EJB05_10745, EJB05_44210,
EJB05_33375, EJB05_46796, EJB05_36157, EJB05_39038, EJB05_19190, EJB05_03985, EJB05_06810, EJB05_10950, EJB05_46394, EJB05_20269, EJB05_17995, EJB05_36873, EJB05_18937

Ascorbate-based regulation (73):
EJB05_01641, EJB05_01643, EJB05_02214, EJB05_02584, EJB05_02589, EJB05_02690, EJB05_02693, EJB05_04852, EJB05_04862, EJB05_05827, EJB05_05840, EJB05_05915, EJB05_07066, EJB05_07217, EJB05_07932, EJB05_09120, EJB05_09125, EJB05_09248, EJB05_10106, EJB05_10114, EJB05_10144, EJB05_10145, EJB05_10384, EJB05_15903, EJB05_15930,
EJB05_18069, EJB05_18471, EJB05_19257, EJB05_19689, EJB05_19690, EJB05_20580, EJB05_21302, EJB05_21384, EJB05_22721, EJB05_22724, EJB05_23796, EJB05_24221, EJB05_24267, EJB05_25401, EJB05_26959, EJB05_27571, EJB05_27600, EJB05_28319, EJB05_29621, EJB05_30255, EJB05_31788, EJB05_32410, EJB05_34307, EJB05_34320, EJB05_37927,
EJB05_37929, EJB05_38565, EJB05_38566, EJB05_39422, EJB05_40210, EJB05_44097, EJB05_44137, EJB05_44658, EJB05_45519, EJB05_45531, EJB05_47678, EJB05_47722, EJB05_47771, EJB05_48308, EJB05_49518, EJB05_50714, EJB05_52667, EJB05_55046, EJB05_55495, EJB05_55924, EJB05_57508, EJB05_57509, EJB05_57726

Tocopherol biosynthesis (15):
EJB05_00326, EJB05_15398, EJB05_17124, EJB05_18650, EJB05_19651, EJB05_24493, EJB05_30077, EJB05_30133, EJB05_40584, EJB05_40593, EJB05_40650, EJB05_41723, EJB05_41801, EJB05_52153, EJB05_52965

MapMan bin: Redox homeostasis
Identifier: 10
Child terms with annotated genes: Redox homeostasis > controlled reactive oxygen generation (21); Redox homeostasis > enzymatic reactive oxygen scavenging (35); Redox homeostasis > glutathione-based redox regulation (92); Redox homeostasis > thiol-based redox regulation (63); Redox homeostasis > ascorbate-based redox regulation (73); Redox homeostasis > tocopherol biosynthesis (15)
